Urate degradation in Clarias magur

Class: Purine metabolism. Proteins placed by automatic annotation (unreviewed entries).

Sub-pathway: (S)-allantoin from urate
Step 1 of 3: factor independent urate hydroxylase (EC 1.7.3.3). Genes: DAT39_000175 (A0A8J4XHD1)
  urate + O2 + H2O = 5-hydroxyisourate + H2O2 [RHEA:21368]
Step 3 of 3: 2-oxo-4-hydroxy-4-carboxy-5-ureidoimidazoline decarboxylase (EC 4.1.1.97). Genes: urad (DAT39_022309, A0A8J4TZW8)
  5-hydroxy-2-oxo-4-ureido-2,5-dihydro-1H-imidazole-5-carboxylate + H(+) = (S)-allantoin + CO2 [RHEA:26301]
